Porphyrin metabolism - Bacillus rossius redtenbacheri
KEGG pathway bror00860
Organism: Bacillus rossius redtenbacheri (Eukaryotes > Animals > Insects > other Insecta)
Genes are placed on KEGG's reference pathway by orthology. The organism may not use every step.
Class: Metabolism > Metabolism of cofactors and vitamins

## Heme biosynthesis, plants and bacteria, glutamate => heme (module M00121, partly present)
Step 1: L-Glutamate => L-Glutamyl-tRNA(Glu). tRNA(Glu) + L-Glutamate + ATP <=> L-Glutamyl-tRNA(Glu) + Diphosphate + AMP (R05578, EC 6.1.1.17). Catalysed by glutamyl-tRNA synthetase: GluRS-m (134537716); bifunctional glutamyl/prolyl-tRNA synthetase: GluProRS (134530192).
Step 2: L-Glutamyl-tRNA(Glu) => (S)-4-Amino-5-oxopentanoate. Reaction R04109. No gene is listed for this step.
Step 3: (S)-4-Amino-5-oxopentanoate => 5-Aminolevulinate. Reaction R02272. No gene is listed for this step.
Step 4: 5-Aminolevulinate => Porphobilinogen. 2 5-Aminolevulinate <=> Porphobilinogen + 2 H2O (R00036, EC 4.2.1.24). Catalysed by porphobilinogen synthase: 134537583.
Step 5: Porphobilinogen => Hydroxymethylbilane. 4 Porphobilinogen + H2O <=> Hydroxymethylbilane + 4 Ammonia (R00084, EC 2.5.1.61). Catalysed by hydroxymethylbilane synthase: l(3)02640 (134541491).
Step 6: Hydroxymethylbilane => Uroporphyrinogen III. Hydroxymethylbilane <=> Uroporphyrinogen III + H2O (R03165, EC 4.2.1.75). Catalysed by uroporphyrinogen-III synthase: 134538828.
Step 7: Uroporphyrinogen III => Coproporphyrinogen III. Reaction R03197. No gene is listed for this step.
Step 8: Coproporphyrinogen III => Protoporphyrinogen IX. Coproporphyrinogen III + Oxygen <=> Protoporphyrinogen IX + 2 CO2 + 2 H2O (R03220, EC 1.3.3.3). Catalysed by coproporphyrinogen III oxidase: Coprox (134541504).
Step 9: Protoporphyrinogen IX => Protoporphyrin. Protoporphyrinogen IX + 3 Oxygen <=> Protoporphyrin + 3 Hydrogen peroxide (R03222, EC 1.3.3.4). Catalysed by protoporphyrinogen/coproporphyrinogen III oxidase: Ppox (134539338).
Step 10: Protoporphyrin => Heme. Protoporphyrin + Fe2+ <=> Heme + 2 H+ (R00310, EC 4.98.1.1). Catalysed by protoporphyrin/coproporphyrin ferrochelatase: FeCH (134530637).

## Heme biosynthesis, bacteria, glutamyl-tRNA => coproporphyrin III => heme (module M00926, partly present)
Step 1: L-Glutamyl-tRNA(Glu) => (S)-4-Amino-5-oxopentanoate. Reaction R04109. No gene is listed for this step.
Step 2: (S)-4-Amino-5-oxopentanoate => 5-Aminolevulinate. Reaction R02272. No gene is listed for this step.
Step 3: 5-Aminolevulinate => Porphobilinogen. Reaction R00036 (134537583), as in step 4 of module M00121.
Step 4: Porphobilinogen => Hydroxymethylbilane. Reaction R00084 (l(3)02640), as in step 5 of module M00121.
Step 5: Hydroxymethylbilane => Uroporphyrinogen III. Reaction R03165 (134538828), as in step 6 of module M00121.
Step 6: Uroporphyrinogen III => Coproporphyrinogen III. Reaction R03197. No gene is listed for this step.
Step 7: Coproporphyrinogen III => Coproporphyrin III. Coproporphyrinogen III + 3 Oxygen <=> Coproporphyrin III + 3 Hydrogen peroxide (R04178, EC 1.3.3.15). Catalysed by protoporphyrinogen/coproporphyrinogen III oxidase: Ppox.
Step 8: Coproporphyrin III => Fe-coproporphyrin III. Fe-coproporphyrin III + 2 H+ <=> Coproporphyrin III + Fe2+ (R11329, EC 4.99.1.9). Catalysed by protoporphyrin/coproporphyrin ferrochelatase: FeCH.
Step 9: Fe-coproporphyrin III => Heme. Reaction R11522. No gene is listed for this step.

## Further reactions
Cob(II)yrinate a,c diamide => Adenosyl cobyrinate a,c diamide. 2 ATP + 2 Cob(II)yrinate a,c diamide + [Reduced NADPH---hemoprotein reductase] <=> 2 Triphosphate + 2 Adenosyl cobyrinate a,c diamide + [Oxidized NADPH---hemoprotein reductase] (R12184, EC 2.5.1.17). Catalysed by cob(I)alamin adenosyltransferase: 134530122.
Glycine => 5-Aminolevulinate. Succinyl-CoA + Glycine <=> 5-Aminolevulinate + CoA + CO2 (R00830, EC 2.3.1.37). Catalysed by 5-aminolevulinate synthase: Alas (134532777).
Cob(I)yrinate a,c diamide => Adenosyl cobyrinate a,c diamide. Cob(I)yrinate a,c diamide + ATP <=> Adenosyl cobyrinate a,c diamide + Triphosphate (R05220, EC 2.5.1.17). Catalysed by cob(I)alamin adenosyltransferase: 134530122.
Heme <=> Biliverdin + Fe2+. Heme + 3 [Reduced NADPH---hemoprotein reductase] + 3 Oxygen <=> Biliverdin + CO + Fe2+ + 3 [Oxidized NADPH---hemoprotein reductase] + 3 H2O (R00311, EC 1.14.14.18). Catalysed by heme oxygenase 2: Ho (134537342).
Fe2+ => Fe3+. Oxygen + 4 Fe2+ + 4 H+ <=> 4 Fe3+ + 2 H2O (R00078, EC 1.16.3.1). Catalysed by ferritin heavy chain: Fer1HCH (134527513), Fer3HCH (134542436).
Biliverdin => Bilirubin. Bilirubin + NAD+ <=> Biliverdin + NADH + H+ (R02391, EC 1.3.1.24). Catalysed by biliverdin reductase / flavin reductase: 134535992.
Bilirubin => Bilirubin beta-diglucuronide. 2 UDP-glucuronate + Bilirubin <=> 2 UDP + Bilirubin beta-diglucuronide (R02389, EC 2.4.1.17). Catalysed by glucuronosyltransferase: 134527607, 134530014, 134530216, 134530533, 134530534, 134531270, 134534178, 134536347, 134537195, 134537241, 134537432, 134538136, 134538632, 134541770, 134541932, 134541933, 134543173, 134543317.
Bilirubin beta-diglucuronide => D-Urobilinogen. Bilirubin beta-diglucuronide + 2 H2O + 3 Reduced acceptor <=> D-Urobilinogen + 2 D-Glucuronate + 3 Acceptor (R04979, EC 3.2.1.31). Catalysed by beta-glucuronidase: 134530293, 134532576, 134532579, 134532623, 134532987, 134538543.
Biliverdin => Bilirubin. Bilirubin + NADP+ <=> Biliverdin + NADPH + H+ (R02393, EC 1.3.1.24). Catalysed by biliverdin reductase / flavin reductase: 134535992.
Heme => Cytochrome c. Cytochrome c <=> Apocytochrome c + Heme (R02480, EC 4.4.1.17). Catalysed by cytochrome c heme-lyase: Cchl (134527901).
Heme => Heme O. Heme + H2O + trans,trans-Farnesyl diphosphate <=> Heme O + Diphosphate (R07411, EC 2.5.1.141). Catalysed by heme o synthase: Cox10 (134532842).
Heme O => Heme A. Heme O + H2O + 2 Acceptor <=> Heme A + 2 Reduced acceptor (R07412, EC 1.17.99.9). Catalysed by heme a synthase: 134539192.
Cob(I)alamin => Cobamide coenzyme. ATP + Cob(I)alamin <=> Triphosphate + Cobamide coenzyme (R01492, EC 2.5.1.17). Catalysed by cob(I)alamin adenosyltransferase: 134530122.
Cobinamide => Adenosyl cobinamide. ATP + Cobinamide <=> Triphosphate + Adenosyl cobinamide (R07268, EC 2.5.1.17). Catalysed by cob(I)alamin adenosyltransferase: 134530122.
